Pyruvate oxidation in Sulfurihydrogenibium azorense Az-Fu1

Genome GCF_000021545.1 (Aquificota); 7 of 10 orthologous groups present.

- AcoB, Pyruvate/2-oxoglutarate/acetoin dehydrogenase complex, dehydrogenase (E1) component, beta subunit (COG0022; EC 1.2.4.1): SULAZ_RS07400 (WP_041675895.1, 325 aa)
  N(6)-[(R)-lipoyl]-L-lysyl-[protein] + pyruvate + H(+) = N(6)-[(R)-S(8)-acetyldihydrolipoyl]-L-lysyl-[protein] + CO2
- AceF, Pyruvate/2-oxoglutarate dehydrogenase complex, dihydrolipoamide acyltransferase (E2) component (COG0508; EC 2.3.1.12): SULAZ_RS07405 (WP_012675116.1, 414 aa)
  N(6)-[(R)-dihydrolipoyl]-L-lysyl-[protein] + acetyl-CoA = N(6)-[(R)-S(8)-acetyldihydrolipoyl]-L-lysyl-[protein] + CoA
- PorA, Pyruvate:ferredoxin oxidoreductase or related 2-oxoacid:ferredoxin oxidoreductase, alpha subunit (COG0674; EC 1.2.7.1): SULAZ_RS03125 (WP_012673825.1, 389 aa), SULAZ_RS03195 (WP_012674199.1, 398 aa)
  2 oxidized [2Fe-2S]-[ferredoxin] + pyruvate + CoA = 2 reduced [2Fe-2S]-[ferredoxin] + acetyl-CoA + CO2 + H(+)
- PorB, Pyruvate:ferredoxin oxidoreductase or related 2-oxoacid:ferredoxin oxidoreductase, beta subunit (COG1013; EC 1.2.7.1): SULAZ_RS03130 (WP_012674628.1, 292 aa), SULAZ_RS03200 (WP_012674762.1, 286 aa)
  2 oxidized [2Fe-2S]-[ferredoxin] + pyruvate + CoA = 2 reduced [2Fe-2S]-[ferredoxin] + acetyl-CoA + CO2 + H(+)
- PorG, Pyruvate:ferredoxin oxidoreductase or related 2-oxoacid:ferredoxin oxidoreductase, gamma subunit (COG1014; EC 1.2.7.1): SULAZ_RS03135 (WP_012673682.1, 226 aa), SULAZ_RS03205 (WP_012674038.1, 239 aa)
  2 oxidized [2Fe-2S]-[ferredoxin] + pyruvate + CoA = 2 reduced [2Fe-2S]-[ferredoxin] + acetyl-CoA + CO2 + H(+)
- AcoA, TPP-dependent pyruvate or acetoin dehydrogenase subunit alpha (COG1071; EC 1.2.4.1): SULAZ_RS07395 (WP_012673821.1, 319 aa)
  N(6)-[(R)-lipoyl]-L-lysyl-[protein] + pyruvate + H(+) = N(6)-[(R)-S(8)-acetyldihydrolipoyl]-L-lysyl-[protein] + CO2
- PorD, Pyruvate:ferredoxin oxidoreductase or related 2-oxoacid:ferredoxin oxidoreductase, delta subunit (COG1144; EC 1.2.7.1): SULAZ_RS03140 (WP_012674405.1, 76 aa), SULAZ_RS03185 (WP_041675799.1, 78 aa)
  2 oxidized [2Fe-2S]-[ferredoxin] + pyruvate + CoA = 2 reduced [2Fe-2S]-[ferredoxin] + acetyl-CoA + CO2 + H(+)
Not found in this genome: PflD (COG1882), AceE (COG2609), PDC1 (COG3961)
